Menaquinone biosynthesis in Cryobacterium psychrotolerans

Class: Quinol/quinone metabolism. Proteins placed by automatic annotation (unreviewed entries).

Sub-pathway: menaquinol from 1,4-dihydroxy-2-naphthoate
Step 1 of 2: 1,4-dihydroxy-2-naphthoate polyprenyltransferase (EC 2.5.1.74). Genes: menA (SAMN05216282_10885, A0A1G9D5R0)
  an all-trans-polyprenyl diphosphate + 1,4-dihydroxy-2-naphthoate + H(+) = a 2-demethylmenaquinol + CO2 + diphosphate [RHEA:26478]
Step 2 of 2: demethylmenaquinone methyltransferase (EC 2.1.1.163). Genes: menG (SAMN05216282_10891, A0A1G9D640)
  a 2-demethylmenaquinol + S-adenosyl-L-methionine = a menaquinol + S-adenosyl-L-homocysteine + H(+) [RHEA:42640]

Not placed at a step:
Member: o-succinylbenzoate synthase (EC 4.2.1.113). Genes: menC (SAMN05216282_10878, A0A1G9D5R8)
  (1R,6R)-6-hydroxy-2-succinyl-cyclohexa-2,4-diene-1-carboxylate = 2-succinylbenzoate + H2O [RHEA:10196]
Member: 2-succinyl-5-enolpyruvyl-6-hydroxy-3-cyclohexene-1-carboxylic-acid synthase (EC 2.2.1.9). Genes: menD (SAMN05216282_10888, A0A1G9D5Z2)
  isochorismate + 2-oxoglutarate + H(+) = 5-enolpyruvoyl-6-hydroxy-2-succinyl-cyclohex-3-ene-1-carboxylate + CO2 [RHEA:25593]
Member: 1,4-dihydroxy-2-naphthoyl-CoA synthase (EC 4.1.3.36). Genes: menB (SAMN05216282_10883, A0A1G9D5F1)
  2-succinylbenzoyl-CoA + H(+) = 1,4-dihydroxy-2-naphthoyl-CoA + H2O [RHEA:26562]
Other members. Genes: SAMN05216282_11632 (A0A1G9FHT3), SAMN05216282_12517 (A0A1G9GZT0)
